Adenosylcobalamin biosynthesis in Nocardioides seonyuensis

Class: Cofactor biosynthesis. Proteins placed by automatic annotation (unreviewed entries).

Sub-pathway: adenosylcobalamin from cob(II)yrinate a,c-diamide
Step 2 of 7: corrinoid adenosyltransferase (EC 2.5.1.17). Genes: EXE58_14270 (A0A4P7IGN6)
  2 cob(II)alamin + reduced [electron-transfer flavoprotein] + 2 ATP = 2 adenosylcob(III)alamin + 2 triphosphate + oxidized [electron-transfer flavoprotein] + 3 H(+) [RHEA:28671]
  2 cob(II)yrinate a,c diamide + reduced [electron-transfer flavoprotein] + 2 ATP = 2 adenosylcob(III)yrinate a,c-diamide + 2 triphosphate + oxidized [electron-transfer flavoprotein] + 3 H(+) [RHEA:11528]
Step 5 of 7: adenosylcobinamide-phosphate guanylyltransferase (EC 2.7.7.62); adenosylcobinamide kinase (EC 2.7.1.156). Genes: cobU (EXE58_15310, A0A4P7IIW2)
  adenosylcob(III)inamide phosphate + GTP + H(+) = adenosylcob(III)inamide-GDP + diphosphate [RHEA:22712]
  adenosylcob(III)inamide + GTP = adenosylcob(III)inamide phosphate + GDP + H(+) [RHEA:15765]
  adenosylcob(III)inamide + ATP = adenosylcob(III)inamide phosphate + ADP + H(+) [RHEA:15769]
Step 7 of 7: adenosylcobinamide-GDP ribazoletransferase (EC 2.7.8.26). Genes: cobS (EXE58_15315, A0A4P7IH56)
  alpha-ribazole + adenosylcob(III)inamide-GDP = adenosylcob(III)alamin + GMP + H(+) [RHEA:16049]
  alpha-ribazole 5'-phosphate + adenosylcob(III)inamide-GDP = adenosylcob(III)alamin 5'-phosphate + GMP + H(+) [RHEA:23560]

Not placed at a step:
Other members. Genes: cobQ (EXE58_09905, A0A4P7IET6), cobD (EXE58_14805, A0A4P7IH47), EXE58_16735 (A0A4P7IHU5), EXE58_16730 (A0A4P7IHX4), EXE58_16725 (A0A4P7IHX6), cobQ (EXE58_16790, A0A4P7IHY2), EXE58_16785 (A0A4P7IHY6), cobD (EXE58_16765, A0A4P7IJM6), cbiE (EXE58_16740, A0A4P7IKM3)
